Photosynthesis > photophosphorylation > photosystem II > assembly > psbJ/psbN-translation activator (LPE1)
Magnolia biondii, MapMan bin assignment (PLAZA 5.0)

Identifier: 1.1.1.3.20
Parent bin: Photosynthesis > photophosphorylation > photosystem II > assembly

Genes assigned to this bin (1):
- MBI13_g29568_MAGBIO
